A KEGG organism pathway
Organism: Anoxybacillus sp. PDR2 (Prokaryotes > Bacteria > Bacilli > Anoxybacillus)
Genes are placed on KEGG's reference pathway by orthology. The organism may not use every step.

[Reactions]
Succinate + Quinone => Fumarate + Hydroquinone. Quinone + Succinate <=> Hydroquinone + Fumarate (R02164, EC 1.3.5.1). Catalysed by succinate dehydrogenase flavoprotein subunit: sdhA (GRQ40_14205); succinate dehydrogenase iron-sulfur subunit: sdhB (GRQ40_14200); succinate dehydrogenase cytochrome b subunit: GRQ40_14210.
Ubiquinone + NADH + H+ => Ubiquinol + NAD+. Ubiquinone + NADH + H+ + 4 H+ <=> Ubiquinol + NAD+ + 4 H+ (R11945, EC 7.1.1.2). Catalysed by NADH-quinone oxidoreductase subunit A: GRQ40_17565; NADH-quinone oxidoreductase subunit B: GRQ40_17560; NADH-quinone oxidoreductase subunit C: GRQ40_17555; NADH-quinone oxidoreductase subunit D: GRQ40_17550; NADH-quinone oxidoreductase subunit H: nuoH (GRQ40_17545); NADH-quinone oxidoreductase subunit I: nuoI (GRQ40_17540); NADH-quinone oxidoreductase subunit J: GRQ40_17535; NADH-quinone oxidoreductase subunit K: nuoK (GRQ40_17530); NADH-quinone oxidoreductase subunit L: nuoL (GRQ40_17525); NADH-quinone oxidoreductase subunit M: GRQ40_17520; NADH-quinone oxidoreductase subunit N: nuoN (GRQ40_17515).

[Other genes on the map]
GRQ40_15510: FAD-dependent oxidoreductase [K03885; EC 1.6.5.9]
GRQ40_11725: Rieske 2Fe-2S domain-containing protein [K03886; EC 7.1.1.8]
qcrB (GRQ40_11720): menaquinol-cytochrome c reductase cytochrome b subunit [K03887; EC 7.1.1.8]
GRQ40_11715: cytochrome C oxidase Cbb3 [K03888; EC 7.1.1.8]
GRQ40_06030: protoheme IX farnesyltransferase [K02257; EC 2.5.1.141]
ctaF (GRQ40_06050): cytochrome c oxidase subunit IVB [K02277; EC 7.1.1.9]
GRQ40_06045: cytochrome (ubi)quinol oxidase subunit III [K02276; EC 7.1.1.9]
ctaD (GRQ40_06040): cytochrome c oxidase subunit I [K02274; EC 7.1.1.9]
GRQ40_10050: cytochrome C [K02274; EC 7.1.1.9]
coxB (GRQ40_06035): cytochrome c oxidase subunit II [K02275; EC 7.1.1.9]
GRQ40_10045: cytochrome B5 [K02275; EC 7.1.1.9]
GRQ40_06025: heme A synthase [K02259; EC 1.17.99.9]
qoxD (GRQ40_17980): cytochrome aa3 quinol oxidase subunit IV [K02829; EC 7.1.1.5]
qoxC (GRQ40_17985): cytochrome aa3 quinol oxidase subunit III [K02828; EC 7.1.1.5]
qoxB (GRQ40_17990): cytochrome aa3 quinol oxidase subunit I [K02827; EC 7.1.1.5]
qoxA (GRQ40_17995): cytochrome aa3 quinol oxidase subunit II [K02826; EC 7.1.1.5]
GRQ40_15100: cytochrome ubiquinol oxidase subunit I [K00425; EC 7.1.1.7]
GRQ40_16910: cytochrome ubiquinol oxidase subunit I [K00425; EC 7.1.1.7]
GRQ40_15105: hypothetical protein [K00426; EC 7.1.1.7]
cydB (GRQ40_16905): cytochrome d ubiquinol oxidase subunit II [K00426; EC 7.1.1.7]
atpA (GRQ40_17585): F0F1 ATP synthase subunit alpha [K02111; EC 7.1.2.2, 7.2.2.1]
atpD (GRQ40_17575): F0F1 ATP synthase subunit beta [K02112; EC 7.1.2.2, 7.2.2.1]
GRQ40_17580: F0F1 ATP synthase subunit gamma [K02115]
GRQ40_17590: F0F1 ATP synthase subunit delta [K02113]
GRQ40_17570: F0F1 ATP synthase subunit epsilon [K02114]
atpB (GRQ40_17605): F0F1 ATP synthase subunit A [K02108]
atpF (GRQ40_17595): F0F1 ATP synthase subunit B [K02109]
atpE (GRQ40_17600): F0F1 ATP synthase subunit C [K02110]
GRQ40_12035: inorganic diphosphatase [K01507; EC 3.6.1.1]
GRQ40_16035: inorganic diphosphatase [K01507; EC 3.6.1.1]
ppaX (GRQ40_16290): pyrophosphatase PpaX [K06019; EC 3.6.1.1]
GRQ40_05795: RNA degradosome polyphosphate kinase [K00937; EC 2.7.4.1]

Name of this pathway: Oxidative phosphorylation - Anoxybacillus sp. PDR2
KEGG pathway and00190
Class: Metabolism > Energy metabolism

[Modules complete in this genome]
Cytochrome bc1 complex respiratory unit (M00151)
Cytochrome c oxidase, prokaryotes (M00155)
Cytochrome aa3-600 menaquinol oxidase (M00416)
F-type ATPase, prokaryotes and chloroplasts (M00157)
